Transport, Outer Membrane Porin in Lactobacillus gigeriorum DSM 23908 CRBIP 24 85
Subsystem of EMBL GEMs Lactobacillus gigeriorum DSM 23908 CRBIP 24 85, a genome-scale metabolic model of Lactobacillus gigeriorum DSM 23908 CRBIP 24 85. It holds 31 reactions and 1 gene.
The model file names no subsystems; reactions are grouped by the subsystem or pathway that their identifiers have in BiGG, VMH, KEGG or MetaCyc, so a group may be only a fragment of its pathway.

1. 23cAMP transport via diffusion (extracellular to periplasm) (23CAMPtex)
   2',3'-Cyclic AMP [extracellular space] <=> 2',3'-Cyclic AMP [periplasm]

2. 23cUMP transport via diffusion (extracellular to periplasm) (23CUMPtex)
   2',3'-Cyclic UMP [extracellular space] <=> 2',3'-Cyclic UMP [periplasm]

3. Aminoimidazole riboside transport via diffusion extracellular to periplasm (AIRStex)
   Aminoimidazole-riboside [extracellular space] <=> Aminoimidazole-riboside [periplasm]

4. L-alanine transport via diffusion (extracellular to periplasm) (ALAtex)
   L-Alanine [extracellular space] <=> L-Alanine [periplasm]

5. Beta-alanine transport via diffusion (extracellular to periplasm) (BALAtex)
   Beta-Alanine [extracellular space] <=> Beta-Alanine [periplasm]

6. Cadmium (Cd+2) transport via diffusion (extracellular to periplasm) (CD2tex)
   Cadmium [extracellular space] <=> Cadmium [periplasm]

7. Cellobiose transport transport via diffusion extracellular to periplasm (CLBtex)
   Cellobiose [extracellular space] <=> Cellobiose [periplasm]
   Genes: WP_008472529.1

8. Cellobiose transport via permease (CLBtpp)
   Cellobiose [periplasm] => Cellobiose [cytosol]

9. Chloride (Cl-1) transport via diffusion (extracellular to periplasm) (CLtex)
   Chloride [extracellular space] <=> Chloride [periplasm]

10. Copper (Cu+1) transport via diffusion (extracellular to periplasm) (CUtex)
   Cu+ [extracellular space] <=> Cu+ [periplasm]

11. D-arabinose transport via diffusion (extracellular to periplasm) (DARBtex)
   D Arabinose [extracellular space] <=> D Arabinose [periplasm]
   Genes: WP_008472529.1

12. D-serine transport via diffusion (extracellular to periplasm) (DSERtex)
   D-Serine [extracellular space] <=> D-Serine [periplasm]

13. Iron (II) transport via diffusion (extracellular to periplasm) (FE2tex)
   Fe2+ [extracellular space] <=> Fe2+ [periplasm]

14. D-fructose transport via diffusion (extracellular to periplasm) (FRUtex)
   D-Fructose [extracellular space] <=> D-Fructose [periplasm]

15. Beta D-galactose transport via diffusion (extracellular to periplasm) (GALBDtex)
   Beta D-Galactose [extracellular space] <=> Beta D-Galactose [periplasm]

16. Glycine transport via diffusion (extracellular to periplasm) (GLYtex)
   Glycine [extracellular space] <=> Glycine [periplasm]

17. H2O transport via diffusion (extracellular to periplasm) (H2Otex)
   H2O [extracellular space] <=> H2O [periplasm]
   Genes: none (spontaneous)

18. L-histidine transport via diffusion (extracellular to periplasm) (HIStex)
   L-Histidine [extracellular space] <=> L-Histidine [periplasm]

19. Potassium transport via diffusion (extracellular to periplasm) (Ktex)
   Potassium [extracellular space] <=> Potassium [periplasm]

20. Melibiose transport via diffusion (extracellular to periplasm) (MELIBtex)
   Melibiose [extracellular space] <=> Melibiose [periplasm]

21. Magnesium (Mg+2) transport via diffusion (extracellular to periplasm) (MG2tex)
   Magnesium [extracellular space] <=> Magnesium [periplasm]

22. Ammonia transport via diffusion (extracellular to periplasm) (NH4tex)
   Ammonium [extracellular space] <=> Ammonium [periplasm]
   Genes: none (spontaneous)

23. L-phenylalanine transport via diffusion (extracellular to periplasm) (PHEtex)
   L-Phenylalanine [extracellular space] <=> L-Phenylalanine [periplasm]

24. Putrescine transport via diffusion (extracellular to periplasm) (PTRCtex)
   Putrescine [extracellular space] <=> Putrescine [periplasm]

25. Pyruvate transport via diffusion (extracellular to periplasm) (PYRtex)
   Pyruvate [extracellular space] <=> Pyruvate [periplasm]

26. Quinate transport via diffusion (extracellular to periplasm) (QUIN2tex)
   Quinate [extracellular space] <=> Quinate [periplasm]

27. Raffinose transport transport via diffusion extracellular to periplasm (RAFFtex)
   Raffinose [extracellular space] <=> Raffinose [periplasm]
   Genes: WP_008472529.1

28. Salicin transport transport via diffusion extracellular to periplasm (SALCNtex)
   Salicin [extracellular space] <=> Salicin [periplasm]
   Genes: WP_008472529.1

29. L-tryptophan transport via diffusion (extracellular to periplasm) (TRPtex)
   L-Tryptophan [extracellular space] <=> L-Tryptophan [periplasm]

30. L-tyrosine transport via diffusion (extracellular to periplasm) (TYRtex)
   L-Tyrosine [extracellular space] <=> L-Tyrosine [periplasm]

31. UDPglucose transport via diffusion (extracellular to periplasm) (UDPGtex)
   UDPglucose [extracellular space] <=> UDPglucose [periplasm]